RNA processing > RNA 3'-end processing > mRNA polyadenylation > Cleavage and Polyadenylation Specificity Factor (CPSF) complex
Gossypium hirsutum, MapMan bin assignment (PLAZA 5.0)

Identifier: 16.3.1.2
Parent bin: RNA processing > RNA 3'-end processing > mRNA polyadenylation
Child terms with annotated genes: RNA processing > RNA 3'-end processing > mRNA polyadenylation > Cleavage and Polyadenylation Specificity Factor (CPSF) complex > component CPSF160/Yhh1 (2); RNA processing > RNA 3'-end processing > mRNA polyadenylation > Cleavage and Polyadenylation Specificity Factor (CPSF) complex > phosphatase component Ssu72 (2); RNA processing > RNA 3'-end processing > mRNA polyadenylation > Cleavage and Polyadenylation Specificity Factor (CPSF) complex > component CPSF100/Ydh1 (2); RNA processing > RNA 3'-end processing > mRNA polyadenylation > Cleavage and Polyadenylation Specificity Factor (CPSF) complex > nuclease component CPSF73-I (2); RNA processing > RNA 3'-end processing > mRNA polyadenylation > Cleavage and Polyadenylation Specificity Factor (CPSF) complex > nuclease component CPSF73-II (2); RNA processing > RNA 3'-end processing > mRNA polyadenylation > Cleavage and Polyadenylation Specificity Factor (CPSF) complex > component CPSF30/Yth1 (2); RNA processing > RNA 3'-end processing > mRNA polyadenylation > Cleavage and Polyadenylation Specificity Factor (CPSF) complex > component Fip1 (6); RNA processing > RNA 3'-end processing > mRNA polyadenylation > Cleavage and Polyadenylation Specificity Factor (CPSF) complex > component Pfs2/FY (2); RNA processing > RNA 3'-end processing > mRNA polyadenylation > Cleavage and Polyadenylation Specificity Factor (CPSF) complex > ubiquitin ligase component PQT3/MPE1 (5); RNA processing > RNA 3'-end processing > mRNA polyadenylation > Cleavage and Polyadenylation Specificity Factor (CPSF) complex > component Symplekin/Pta1 (8)

RNA processing > RNA 3'-end processing > mRNA polyadenylation > Cleavage and Polyadenylation Specificity Factor (CPSF) complex > component CPSF160/Yhh1 (2):
- Gohir.A09G043600
- Gohir.D09G045100

RNA processing > RNA 3'-end processing > mRNA polyadenylation > Cleavage and Polyadenylation Specificity Factor (CPSF) complex > phosphatase component Ssu72 (2):
Gohir.A05G289300, Gohir.D05G290700

RNA processing > RNA 3'-end processing > mRNA polyadenylation > Cleavage and Polyadenylation Specificity Factor (CPSF) complex > component CPSF100/Ydh1 (2):
- Gohir.A12G256700
- Gohir.D12G258000

RNA processing > RNA 3'-end processing > mRNA polyadenylation > Cleavage and Polyadenylation Specificity Factor (CPSF) complex > nuclease component CPSF73-I (2):
Gohir.A13G036300, Gohir.D13G034600

RNA processing > RNA 3'-end processing > mRNA polyadenylation > Cleavage and Polyadenylation Specificity Factor (CPSF) complex > nuclease component CPSF73-II (2):
Gohir.D04G186200, Gohir.A04G142900

RNA processing > RNA 3'-end processing > mRNA polyadenylation > Cleavage and Polyadenylation Specificity Factor (CPSF) complex > component CPSF30/Yth1 (2):
Gohir.A12G045500, Gohir.D12G044500

RNA processing > RNA 3'-end processing > mRNA polyadenylation > Cleavage and Polyadenylation Specificity Factor (CPSF) complex > component Fip1 (6):
- Gohir.A05G051500
- Gohir.A07G026300
- Gohir.A13G184900
- Gohir.D05G053000
- Gohir.D07G030200
- Gohir.D13G191400

RNA processing > RNA 3'-end processing > mRNA polyadenylation > Cleavage and Polyadenylation Specificity Factor (CPSF) complex > component Pfs2/FY (2):
Gohir.A10G183800, Gohir.D10G190800

RNA processing > RNA 3'-end processing > mRNA polyadenylation > Cleavage and Polyadenylation Specificity Factor (CPSF) complex > ubiquitin ligase component PQT3/MPE1 (5):
Gohir.A12G215700, Gohir.D12G218300, Gohir.A08G168800, Gohir.D08G187300, Gohir.A04G046440

RNA processing > RNA 3'-end processing > mRNA polyadenylation > Cleavage and Polyadenylation Specificity Factor (CPSF) complex > component Symplekin/Pta1 (8):
Gohir.A01G125350 Gohir.A05G215400 Gohir.D01G217000 Gohir.D05G218680 Gohir.D01G112900 Gohir.A01G125300 Gohir.D05G218640 Gohir.A01G227200
